MapMan bin: Solute transport > carrier-mediated transport > APC superfamily > NCS-1 family > nucleobase cation transporter (PLUTO)
Species: Calamus simplicifolius
Database: MapMan bin assignment (PLAZA 5.0)
Identifier: 24.2.3.2.1
Parent bin: Solute transport > carrier-mediated transport > APC superfamily > NCS-1 family

Genes assigned to this bin (7):
CALSI_Maker00009014, CALSI_Maker00037216, CALSI_Maker00026046, CALSI_Maker00009012, CALSI_Maker00021991, CALSI_Maker00026047, CALSI_Maker00037210
